Nitrogen metabolism - Erysipelothrix rhusiopathiae Fujisawa
KEGG pathway erh00910
Organism: Erysipelothrix rhusiopathiae Fujisawa (Prokaryotes > Bacteria > other Bacillota > Erysipelothrix)
Derived from the reference map by orthology, which does not show that the pathway is active here.
Class: Metabolism > Energy metabolism

The biological process of the nitrogen cycle is a complex interplay among different microorganisms catalyzing different reactions, where nitrogen is found in various oxidation states ranging from +5 in nitrate to -3 in ammonia. The core nitrogen cycle involves four reduction pathways and two oxidation pathways. Nitrogen fixation is the process of reducing atmospheric molecular nitrogen to ammonia, a biologically useful reduced form incorporated into amino acids and other vital compounds. The ability of fixing atmospheric nitrogen by the nitrogenase enzyme complex is present in restricted prokaryotes (diazotrophs). The other reduction pathways are assimilatory nitrate reduction and dissimilatory nitrate reduction both for conversion to ammonia, and denitrification. Denitrification is a respiration in which nitrate or nitrite is reduced as a terminal electron acceptor under low oxygen or anoxic conditions, producing gaseous nitrogen compounds (N2, NO and N2O) to the atmosphere. The two oxidation pathways are nitrification and anaerobic ammonium oxidation (anammox). Nitrification is the oxidation of ammonia (NH3) with oxygen into nitrite followed by the oxidation of nitrite into nitrate. The first step is performed by ammonia-oxidizing microorganisms (e.g., Nitrosomonas and Nitrosococcus) and the second step by nitrite-oxidizing microorganisms (e.g., Nitrobacter). Anammox is a biochemical process of oxidizing ammonium (NH4+) into dinitrogen gas (N2) using nitrite as an electron acceptor. It occurs in the anammoxosome, a membrane bound compartment inside the cytoplasm, of anammox bacteria (e.g., Planctomycetes).

## Reactions
Carbamoyl phosphate => Carbamate. ATP + Carbamate <=> ADP + Carbamoyl phosphate (R01395, EC 2.7.2.2). Catalysed by carbamate kinase: arcC (ERH_0797).
Ammonia => L-Glutamine. ATP + L-Glutamate + Ammonia <=> ADP + Orthophosphate + L-Glutamine (R00253, EC 6.3.1.2). Catalysed by glutamine synthetase: glnA (ERH_0836).
CO2 => HCO3-. HCO3- + H+ <=> CO2 + H2O (R10092, EC 4.2.1.1). Catalysed by carbonic anhydrase: cynT (ERH_0845).
